Lipid metabolism > fatty acid metabolism > endoplasmic reticulum-localized fatty acid elongase (FAE) system
Solanum lycopersicum, MapMan bin assignment (MapMan store resource 539)

Identifier: 5.1.6
Parent bin: Lipid metabolism > fatty acid metabolism
Child terms with annotated genes: Lipid metabolism > fatty acid metabolism > endoplasmic reticulum-localized fatty acid elongase (FAE) system > fatty acid elongation complex (35); Lipid metabolism > fatty acid metabolism > endoplasmic reticulum-localized fatty acid elongase (FAE) system > very long chain fatty acid elongation (2)

Lipid metabolism > fatty acid metabolism > endoplasmic reticulum-localized fatty acid elongase (FAE) system > fatty acid elongation complex (35):
- CER6 (3-ketoacyl-CoA synthase 6)
- LOC101244691 (3-ketoacyl-CoA synthase 11-like)
- LOC101245050 (very-long-chain (3R)-3-hydroxyacyl-CoA dehydratase PASTICCINO 2)
- LOC101246151 (3-ketoacyl-CoA synthase 11)
- LOC101252583 (3-ketoacyl-CoA synthase 6)
- LOC101253978 (fatty acid elongase 3-like)
- LOC101255347 (very-long-chain 3-oxoacyl-CoA reductase 1)
- LOC101255567 (3-ketoacyl-CoA synthase 17-like)
- LOC101258036 (3-ketoacyl-CoA synthase 11)
- LOC101260402 (3-ketoacyl-CoA synthase 3)
- LOC101262214 (3-ketoacyl-CoA synthase 20)
- LOC101262858 (3-ketoacyl-CoA synthase 20-like)
- LOC101262991 (uncharacterized LOC101262991)
- LOC101263606 (3-ketoacyl-CoA synthase 4)
- LOC101263656 (fatty acid elongase 3-like)
- LOC101263911 (very-long-chain enoyl-CoA reductase)
- LOC101267160 (3-ketoacyl-CoA synthase 11-like)
- LOC101268230 (3-ketoacyl-CoA synthase 1)
- LOC101268510 (beta-ketoacyl-synthase)
- LOC101268746 (3-ketoacyl-CoA synthase 5-like)
- LOC104645217 (fatty acid elongase 3-like)
- Solyc01g104180
- Solyc02g063140
- Solyc05g009280
- Solyc05g014150
- Solyc06g053870
- Solyc06g053890
- Solyc06g053900
- Solyc07g018240
- Solyc07g018250
- Solyc08g067260
- Solyc10g046810
- Solyc10g046830
- Solyc11g072980
- Solyc12g006820

Lipid metabolism > fatty acid metabolism > endoplasmic reticulum-localized fatty acid elongase (FAE) system > very long chain fatty acid elongation (2):
LOC101245886, LOC101252161
